Lysine biosynthesis - Streptomyces hundungensis
KEGG pathway shun00300
Organism: Streptomyces hundungensis (Prokaryotes > Bacteria > Actinomycetota > Streptomyces)
The steps and any description are KEGG's general ones. This genome's genes are matched to them by orthology.
Class: Metabolism > Amino acid metabolism

## Lysine biosynthesis, succinyl-DAP pathway, aspartate => lysine (module M00016, complete in this genome)
Step 1: L-Aspartate => 4-Phospho-L-aspartate. ATP + L-Aspartate <=> ADP + 4-Phospho-L-aspartate (R00480, EC 2.7.2.4). Catalysed by aspartate kinase: ask (DWB77_04172).
Step 2: 4-Phospho-L-aspartate => L-Aspartate 4-semialdehyde. L-Aspartate 4-semialdehyde + Orthophosphate + NADP+ <=> 4-Phospho-L-aspartate + NADPH + H+ (R02291, EC 1.2.1.11). Catalysed by aspartate-semialdehyde dehydrogenase: asd_1 (DWB77_04173), asd_2 (DWB77_05050).
Step 3: L-Aspartate 4-semialdehyde => (2S,4S)-4-Hydroxy-2,3,4,5-tetrahydrodipicolinate. L-Aspartate 4-semialdehyde + Pyruvate <=> (2S,4S)-4-Hydroxy-2,3,4,5-tetrahydrodipicolinate + H2O (R10147, EC 4.3.3.7). Catalysed by 4-hydroxy-tetrahydrodipicolinate synthase: dapA_1 (DWB77_02172), dapA_2 (DWB77_05831), DWB77_07136.
Step 4: (2S,4S)-4-Hydroxy-2,3,4,5-tetrahydrodipicolinate => 2,3,4,5-Tetrahydrodipicolinate. 2,3,4,5-Tetrahydrodipicolinate + NAD+ + H2O <=> (2S,4S)-4-Hydroxy-2,3,4,5-tetrahydrodipicolinate + NADH + H+ (R04198, EC 1.17.1.8). Catalysed by 4-hydroxy-tetrahydrodipicolinate reductase: dapB (DWB77_02176). Alternatively: 2,3,4,5-Tetrahydrodipicolinate + NADP+ + H2O <=> (2S,4S)-4-Hydroxy-2,3,4,5-tetrahydrodipicolinate + NADPH + H+ (R04199, EC 1.17.1.8). Catalysed by 4-hydroxy-tetrahydrodipicolinate reductase: dapB.
Step 5: 2,3,4,5-Tetrahydrodipicolinate => N-Succinyl-2-L-amino-6-oxoheptanedioate. Succinyl-CoA + 2,3,4,5-Tetrahydrodipicolinate + H2O <=> CoA + N-Succinyl-2-L-amino-6-oxoheptanedioate (R04365, EC 2.3.1.117). Catalysed by 2,3,4,5-tetrahydropyridine-2,6-dicarboxylate N-succinyltransferase: dapD (DWB77_05829).
Step 6: N-Succinyl-2-L-amino-6-oxoheptanedioate <=> N-Succinyl-LL-2,6-diaminoheptanedioate. N-Succinyl-LL-2,6-diaminoheptanedioate + 2-Oxoglutarate <=> N-Succinyl-2-L-amino-6-oxoheptanedioate + L-Glutamate (R04475, EC 2.6.1.17). Catalysed by acetylornithine/N-succinyldiaminopimelate aminotransferase: argD_2 (DWB77_06174); N-succinyldiaminopimelate aminotransferase: dapC (DWB77_04128).
Step 7: N-Succinyl-LL-2,6-diaminoheptanedioate => LL-2,6-Diaminoheptanedioate. N-Succinyl-LL-2,6-diaminoheptanedioate + H2O <=> Succinate + LL-2,6-Diaminoheptanedioate (R02734, EC 3.5.1.18). Catalysed by succinyl-diaminopimelate desuccinylase: dapE_4 (DWB77_02777).
Step 8: LL-2,6-Diaminoheptanedioate <=> meso-2,6-Diaminoheptanedioate (R02735, EC 5.1.1.7). Catalysed by diaminopimelate epimerase: dapF (DWB77_02051).
Step 9: meso-2,6-Diaminoheptanedioate => L-Lysine. meso-2,6-Diaminoheptanedioate <=> L-Lysine + CO2 (R00451, EC 4.1.1.20). Catalysed by diaminopimelate decarboxylase: lysA_1 (DWB77_02570), btrK (DWB77_02841), lysA_2 (DWB77_04602).

## Further reactions
  2-Oxoadipate <=> L-2-Aminoadipate. L-2-Aminoadipate + 2-Oxoglutarate <=> 2-Oxoadipate + L-Glutamate (R01939, EC 2.6.1.39). Catalysed by 2-aminoadipate transaminase: lysN_2 (DWB77_03402), lysN_3 (DWB77_04693).
  meso-2,6-Diaminoheptanedioate => UDP-N-acetylmuramoyl-L-alanyl-gamma-D-glutamyl-meso-2,6-diaminopimelate. ATP + UDP-N-acetylmuramoyl-L-alanyl-D-glutamate + meso-2,6-Diaminoheptanedioate <=> ADP + Orthophosphate + UDP-N-acetylmuramoyl-L-alanyl-gamma-D-glutamyl-meso-2,6-diaminopimelate (R02788, EC 6.3.2.13). Catalysed by UDP-N-acetylmuramoyl-L-alanyl-D-glutamate--2,6-diaminopimelate ligase: murE_1 (DWB77_05642), murE_2 (DWB77_07372).
  UDP-N-acetylmuramoyl-L-alanyl-gamma-D-glutamyl-meso-2,6-diaminopimelate => UDP-N-acetylmuramoyl-L-alanyl-D-glutamyl-6-carboxy-L-lysyl-D-alanyl-D-alanine. ATP + UDP-N-acetylmuramoyl-L-alanyl-gamma-D-glutamyl-meso-2,6-diaminopimelate + D-Alanyl-D-alanine <=> ADP + Orthophosphate + UDP-N-acetylmuramoyl-L-alanyl-D-glutamyl-6-carboxy-L-lysyl-D-alanyl-D-alanine (R04617, EC 6.3.2.10). Catalysed by UDP-N-acetylmuramoyl-tripeptide--D-alanyl-D-alanine ligase: murF_1 (DWB77_05643).
  L-Homoserine <=> L-Aspartate 4-semialdehyde. L-Homoserine + NAD+ <=> L-Aspartate 4-semialdehyde + NADH + H+ (R01773, EC 1.1.1.3). Catalysed by homoserine dehydrogenase: hom (DWB77_02569).
  L-Homoserine <=> L-Aspartate 4-semialdehyde. L-Homoserine + NADP+ <=> L-Aspartate 4-semialdehyde + NADPH + H+ (R01775, EC 1.1.1.3). Catalysed by homoserine dehydrogenase: hom.

## Modules complete in this genome
  Lysine biosynthesis, succinyl-DAP pathway, aspartate => lysine (M00016)
